Organism: Arenaria interpres. Proteins placed by automatic annotation (unreviewed entries).

Sub-pathway: IMP from hypoxanthine
Step 1 of 1: hypoxanthine phosphoribosyltransferase (EC 2.4.2.8). Genes: Hprt1_1 (AREINT_R05109, A0A7L0I625)
  GMP + diphosphate = guanine + 5-phospho-alpha-D-ribose 1-diphosphate [RHEA:25424]
  IMP + diphosphate = hypoxanthine + 5-phospho-alpha-D-ribose 1-diphosphate [RHEA:17973]

Not placed at a step:
Other members. Genes: Ampd1 (AREINT_R02958, A0A7L0HDE2), Ampd2_0 (AREINT_R03716, A0A7L0HFG8), Ampd3 (AREINT_R05064, A0A7L0I2T4)

Pathway: IMP biosynthesis via salvage pathway (purine metabolism) in Arenaria interpres.
